Organism: Mus musculus (translated from human by orthology)

Regulation collected from pathway and interaction resources:
Rhoa (Transforming protein RhoA) activates [this gene product] [Adhesome, BioGRID, HINT, HPRD, IntAct, Lit-BM-17, SPIKE; PMID 10592173, 11373293, 12515866, 15364580, 20300064, 23405219, 15331592, 32203420, 33961781, 34591642, 17145710]
Gna12 (Guanine nucleotide-binding protein subunit alpha-12) activates [this gene product] [HPRD, KEGG-MEDICUS, SIGNOR, Wang; PMID 11094164, 12515866, 12024019]
Gna13 (Guanine nucleotide-binding protein subunit alpha-13) activates [this gene product] [BioGRID, HPRD, KEGG, KEGG-MEDICUS, SIGNOR, Wang; PMID 11094164, 12515866, 12024019]
Arhgef6 inhibits [this gene product] [Adhesome, Wang; PMID 10592173]
Atm (Serine-protein kinase ATM) acts on [this gene product] [SPIKE; PMID 17525332]
Cd44 activates [this gene product] [HPRD, KEGG; PMID 16565089]
Gnaq (Guanine nucleotide-binding protein G(q) subunit alpha) activates [this gene product] [KEGG-MEDICUS, SIGNOR; PMID 12024019]
Igf1r acts on [this gene product] [CA1, Cui2007, DOMINO, HPRD, IntAct, Lit-BM-17, PhosphoPoint, SPIKE, Wang; PMID 11724822]
Ptk2 (Focal adhesion kinase 1) activates [this gene product] [SIGNOR; PMID 19273616]
Signalling regulators without a cited paper, each activates [this gene product]: Atf6b [KEGG]; Gna11 [KEGG-MEDICUS]
Signalling regulators without a cited paper, each inhibits [this gene product]: Pak3 [KEGG]
Ar (Androgen receptor) regulates transcription of [this gene product] [HTRIdb; PMID 20610535]
Foxp3 (Forkhead box protein P3) regulates transcription of [this gene product] [HTRIdb; PMID 20554955]
Binding partners, no direction known: Abca1 [HPRD, SPIKE; PMID 16192274, 17145710]; [this gene product] [HINT, HPRD; PMID 15331592, 11373293, 12376551]; Gipc1 [HINT, IntAct; PMID 29467281, 33961781, 35271311]; Myo6 [HINT, IntAct; PMID 29467281, 33961781, 35271311]; Plxnb1 [HINT, HPRD, Lit-BM-17; PMID 12220504]

Target: Arhgef12
Identifier: F8VQN6